Clusters of the STRING functional association network
Organism: Mesocricetus auratus
Each line gives the genes, then the name.

Mpp1, Grid2, Camk2g, Mpp4, Ube3a, Lin7a, Grin3b, Lrrc7, Apba3, Caskin1, Lrrc1, Apba1, Grin2a, Grin2b, Apba2, Calm3, ENSMAUP00000011394, Scrib, Dlg5, Camk2d, Grin2d, Lin7b, ENSMAUP00000019686, Cask, Grin2c, Camk2b, Grin1, Camk2a, Lin7c, Grin3a, Ppfia2, Mpp3, Dlg1, Calm1 -> Mixed, incl. Unblocking of NMDA receptors, glutamate binding and activation, and L27 domain, C-terminal
Grid2, Camk2g, Mpp4, Ube3a, Grin3b, Lrrc7, Lrrc1, Grin2a, Grin2b, Calm3, Scrib, Dlg5, Camk2d, Grin2d, Grin2c, Camk2b, Grin1, Camk2a, Grin3a, Mpp3, Dlg1, Calm1 -> Unblocking of NMDA receptors, glutamate binding and activation, and Protein localization to adherens junction
Grid2, Camk2g, Grin3b, Grin2a, Grin2b, Calm3, Camk2d, Grin2d, Grin2c, Camk2b, Grin1, Camk2a, Grin3a, Calm1 -> NMDA selective glutamate receptor complex, and Domain of unknown function (DUF4440)
Grin2a, Grin2b, Grin2c, Grin1, Grin3a -> NMDA glutamate receptor activity
Calm3, Camk2d, Camk2b, Camk2a, Calm1 -> Domain of unknown function (DUF4440), and N-terminal myristoylation domain binding
Igfn1, Fsip2l, Mss51, Ankrd37, Iqcn -> Mixed, incl. Mitochondrial splicing suppressor 51-like, C-terminal domain, and MyBP-C, tri-helix bundle domain
Ube3a, Lrrc7, Lrrc1, Scrib, Dlg5, Dlg1 -> Protein localization to adherens junction, and Regulation of Golgi lumen acidification
Mpp1, Lin7a, Apba3, Apba1, Apba2, ENSMAUP00000011394, Lin7b, ENSMAUP00000019686, Cask, Lin7c, Ppfia2 -> Protein lin-7, and Guanylate kinase homologues.
Lin7a, Apba1, ENSMAUP00000011394, Cask, Lin7c -> Protein lin-7, and Gamma-aminobutyric acid secretion
Gria3, Cacng4, Cnih3, Cnih4, Cacng3, Cacng2, Gria2, Cnih2, Gria4, Cacng8, Gria1 -> Activation of AMPA receptors, and Neurotransmitter receptor transport, postsynaptic endosome to lysosome
Gria3, Cacng2, Gria2, Gria4, Gria1 -> Activation of AMPA receptors
Grik1, Grik5, Grik4, Grik2, Grik3 -> Kainate selective glutamate receptor complex
Ces2h, Ces1e, ENSMAUP00000002290, LOC101844358, LOC101843034, Mdga2, LOC101843125, LOC101843667, Ces1g, Nat1, Nat2, LOC101832654, Ces1d, Ces4a, LOC101841813, LOC101840119, Slc14a2 -> Mixed, incl. Methyl indole-3-acetate esterase activity, and Acetylation
Ces1e, ENSMAUP00000002290, LOC101844358, LOC101843034, LOC101843125, Ces1g, Nat1, Nat2, LOC101832654, Ces1d, LOC101841813 -> Methyl indole-3-acetate esterase activity, and Acetylation
Ces1e, ENSMAUP00000002290, Ces1g, Nat1, Nat2, LOC101832654 -> Sterol esterase activity, and Acetylation
Map9, Ptpro, Tnr, Prss47, Ptprh, LOC101829186, Anxa10, LOC101827116, LOC101836651, ENSMAUP00000003044, Fam240a, LOC101823880, Reg3b, Reg4, 2310003L06Rik, Ncan, LOC101827826, Ggn, ENSMAUP00000006398, Hapln1, Sprr1b, Adamts5, Krt9, LOC101841890, ENSMAUP00000008517, Bcan, Bckdk, ENSMAUP00000010130, Natd1, Asgr2, Olr1, Cd209c, Susd6, Acan, Reg3gamma, Clec3a, Slc43a1, Tnn, Fcer2, Cr1l, Chrdl2, Hhipl1, Msr1, Matn1, Tnc, Prss21, Bsn, Klk10, Mtss1 -> Mixed, incl. C-type lectin (CTL) or carbohydrate-recognition domain (CRD), and Tenascin complex
Map9, Ptpro, Tnr, Ptprh, LOC101829186, Anxa10, LOC101836651, LOC101823880, Reg3b, Reg4, 2310003L06Rik, Ncan, LOC101827826, Hapln1, Adamts5, Krt9, ENSMAUP00000008517, Bcan, Bckdk, ENSMAUP00000010130, Natd1, Asgr2, Olr1, Cd209c, Susd6, Acan, Reg3gamma, Clec3a, Tnn, Fcer2, Cr1l, Chrdl2, Msr1, Matn1, Tnc, Prss21, Mtss1 -> Mixed, incl. Perisynaptic extracellular matrix, and Cell wall disruption in another organism
Ptpro, Tnr, Ptprh, Anxa10, LOC101823880, 2310003L06Rik, Ncan, LOC101827826, Hapln1, Adamts5, Krt9, Bcan, Bckdk, ENSMAUP00000010130, Natd1, Asgr2, Cd209c, Susd6, Acan, Clec3a, Tnn, Fcer2, Cr1l, Chrdl2, Matn1, Tnc -> Mixed, incl. Perisynaptic extracellular matrix, and CD209-like, C-type lectin-like domain
Ptpro, Tnr, Ptprh, 2310003L06Rik, Ncan, LOC101827826, Hapln1, Adamts5, Bcan, Bckdk, ENSMAUP00000010130, Cd209c, Acan, Clec3a, Tnn, Fcer2, Cr1l, Chrdl2, Tnc -> Mixed, incl. Perisynaptic extracellular matrix, and Peptidyl-tyrosine dephosphorylation involved in inactivation of protein kinase activity
Ptpro, Tnr, Ptprh, Ncan, LOC101827826, Hapln1, Adamts5, Bcan, Bckdk, ENSMAUP00000010130, Acan, Tnn, Tnc -> Perisynaptic extracellular matrix, and Slit diaphragm assembly
Tnr, Bckdk, Acan, Tnn, Tnc -> Tenascin complex, and Histidine kinase domain
Ncan, LOC101827826, Hapln1, Adamts5, Bcan, ENSMAUP00000010130 -> Perineuronal net, and Metallo-peptidase family M12B Reprolysin-like
Map9, LOC101829186, LOC101836651, Reg3b, Reg4, ENSMAUP00000008517, Olr1, Reg3gamma, Msr1, Prss21, Mtss1 -> Mixed, incl. Cell wall disruption in another organism, and I-BAR domain containing protein MTSS1/MTSS2
LOC101829186, LOC101836651, Reg3b, Reg4, Reg3gamma -> Cell wall disruption in another organism, and Polysaccharide binding
Prss47, LOC101827116, ENSMAUP00000003044, Ggn, ENSMAUP00000006398, Bsn -> Mixed, incl. Hexose transmembrane transporter activity, and Stimulatory C-type lectin receptor signaling pathway
Whamm, ENSMAUP00000001820, Spag6l, Znf236, Repin1, Znf407, Ankrd61, Tmem212, Spag17, ENSMAUP00000006344, Maats1, LOC106022811, Myo19, Cfap221, Zbtb42, Ccdc189, Sp6, Mtmr10, Zfp638, Zfp182, Tlcd3b, Msantd2, P4htm, ENSMAUP00000010461, Ppp1r16a, Capn15, Lrguk, Znf385d, Mycbp, Spef2, Hcls1, Znf236-2, Ccdc180, Spty2d1, Spag6, Stmn2, Zfp385b, Mtmr11, Lrrc72, Tlcd3a, Cfap54, Capn7, Ankrd26, Cystm1, Fam184b, ENSMAUP00000024643 -> Mostly uncharacterized, incl. Manchette, and U1-like zinc finger
ENSMAUP00000000027, Lst1, LOC101827397, LOC101823687, Aif1, Clec4g, LOC101830303, Klrk1, Prf1, Clec4d, Ssc5d, LOC101827642, Ksr1, H2-T24, Clec12a, Clec1a, LOC110340161, LOC101824481, Cd209e, Ncr1, ENSMAUP00000012733, Hcst, Pdpn, Clec5a, Klrc1, Klrb1f, Klrg1, Fcer1g, Nkg7, Klrd1, Cd209b, Cd209a, Clec4n, Clec9a, Clec1b, Gzma, Plk3, Lsp1, Clec4e, LOC101832695, LOC101822612, LOC101823150, Gzmk, Cd69, Tyrobp, Mrc2 -> Mixed, incl. Natural killer cell receptor-like, C-type lectin-like domain, and CD209-like, C-type lectin-like domain
ENSMAUP00000000027, LOC101827397, LOC101823687, LOC101830303, Klrk1, Prf1, LOC101827642, H2-T24, Clec12a, LOC101824481, Ncr1, Hcst, Klrc1, Klrb1f, Klrg1, Nkg7, Klrd1, Gzma, LOC101832695, LOC101822612, LOC101823150, Gzmk, Cd69 -> Natural killer cell receptor-like, C-type lectin-like domain, and Antigen processing and presentation of endogenous peptide antigen via MHC class Ib
ENSMAUP00000000027, LOC101827397, LOC101823687, LOC101830303, LOC101827642, H2-T24, Clec12a, LOC101824481, Klrc1, Klrb1f, Klrg1, Klrd1, LOC101832695, LOC101823150 -> Natural killer cell receptor-like, C-type lectin-like domain, and Antigen processing and presentation of endogenous peptide antigen via MHC class Ib
H2-T24, Klrc1, Klrg1, Klrd1, LOC101832695 -> MHC class Ib receptor activity, and Antigen processing and presentation of endogenous peptide antigen via MHC class Ib
Whamm, ENSMAUP00000001820, Spag6l, Znf236, Repin1, Znf407, Ankrd61, Tmem212, Spag17, ENSMAUP00000006344, Maats1, LOC106022811, Myo19, Cfap221, Ccdc189, Sp6, Mtmr10, Zfp638, Zfp182, Tlcd3b, P4htm, ENSMAUP00000010461, Ppp1r16a, Capn15, Lrguk, Mycbp, Spef2, Hcls1, Znf236-2, Ccdc180, Spty2d1, Spag6, Mtmr11, Lrrc72, Tlcd3a, Cfap54, Capn7, Ankrd26, Fam184b, ENSMAUP00000024643 -> Mostly uncharacterized, incl. Manchette, and phosphatidylinositol-3-phosphatase activity
LOC101823687, LOC101830303, Clec12a, LOC101824481, Klrb1f, LOC101823150 -> Natural killer cell receptor-like, C-type lectin-like domain
Prf1, Nkg7, Gzma, LOC101822612, Gzmk, Cd69 -> Mixed, incl. Immune response to tumor cell, and Alternative complement activation
Whamm, ENSMAUP00000001820, Spag6l, Znf236, Znf407, Ankrd61, Tmem212, Spag17, Maats1, LOC106022811, Myo19, Cfap221, Ccdc189, Mtmr10, Zfp182, Tlcd3b, P4htm, ENSMAUP00000010461, Ppp1r16a, Capn15, Lrguk, Mycbp, Spef2, Hcls1, Znf236-2, Ccdc180, Spty2d1, Spag6, Mtmr11, Lrrc72, Tlcd3a, Cfap54, Capn7, Fam184b, ENSMAUP00000024643 -> Mixed, incl. Manchette, and phosphatidylinositol-3-phosphatase activity
Lst1, Aif1, Clec4g, Clec4d, Ksr1, Clec1a, LOC110340161, Cd209e, ENSMAUP00000012733, Pdpn, Clec5a, Fcer1g, Cd209b, Cd209a, Clec4n, Clec9a, Clec1b, Plk3, Lsp1, Clec4e, Tyrobp -> Mixed, incl. CD209-like, C-type lectin-like domain, and Natural killer cell receptor-like, C-type lectin-like domain
Lst1, Aif1, Clec4g, Clec4d, Clec1a, LOC110340161, ENSMAUP00000012733, Pdpn, Clec5a, Fcer1g, Clec4n, Clec9a, Clec1b, Clec4e, Tyrobp -> Dectin-2 family, and Natural killer cell receptor-like, C-type lectin-like domain
Lst1, Aif1, LOC110340161, Fcer1g, Tyrobp -> Antigen processing and presentation of exogenous peptide antigen via MHC class I, and Positive regulation of hippocampal neuron apoptotic process
Whamm, ENSMAUP00000001820, Spag6l, Ankrd61, Spag17, Maats1, LOC106022811, Myo19, Cfap221, Ccdc189, Mtmr10, Zfp182, Tlcd3b, P4htm, ENSMAUP00000010461, Ppp1r16a, Lrguk, Mycbp, Spef2, Hcls1, Ccdc180, Spty2d1, Spag6, Mtmr11, Lrrc72, Tlcd3a, Capn7, Fam184b -> Mixed, incl. Manchette, and Myotubularin-associated protein
Clec4g, ENSMAUP00000012733, Pdpn, Clec5a, Clec9a, Clec1b -> Mixed, incl. Regulation of myofibroblast contraction, and Immature T cell proliferation
ENSMAUP00000001820, Spag6l, Ankrd61, Spag17, Maats1, LOC106022811, Cfap221, Ccdc189, Mtmr10, Tlcd3b, P4htm, ENSMAUP00000010461, Ppp1r16a, Lrguk, Mycbp, Spef2, Ccdc180, Spag6, Lrrc72, Tlcd3a, Capn7 -> Mixed, incl. Mucociliary clearance, and Sphingosine N-acyltransferase activity
